Seita.9G524200 targets
Setaria italica, PlantRegMap

Method: promoter scan with the factor's binding motif, no further support

Genes with the motif in their promoter (826):
Seita.5G438400, Seita.8G042900, Seita.9G151200, Seita.3G349600, Seita.8G243300, Seita.8G217200, Seita.1G186700, Seita.9G348100, Seita.6G253300, Seita.3G299000, Seita.1G244300, Seita.1G171500, Seita.1G187700, Seita.7G008000, Seita.9G525700, Seita.9G430200, Seita.2G232700, Seita.6G088200, Seita.6G058800, Seita.2G321000, Seita.8G031900, Seita.1G340600, Seita.2G214400, Seita.3G173300, Seita.1G305900,
Seita.6G229100, Seita.8G203300, Seita.8G116600, Seita.8G182700, Seita.9G576400, Seita.3G054800, Seita.3G152200, Seita.8G132800, Seita.3G285500, Seita.2G093800, Seita.3G397200, Seita.3G385400, Seita.4G092700, Seita.8G229300, Seita.9G086100, Seita.4G189500, Seita.5G241800, Seita.9G394000, Seita.9G320700, Seita.4G238200, Seita.3G394900, Seita.4G204300, Seita.8G218300, Seita.3G306100, Seita.6G245800,
Seita.2G339700, Seita.7G080000, Seita.9G467400, Seita.1G315000, Seita.7G145800, Seita.7G053500, Seita.9G506200, Seita.1G299900, Seita.1G111300, Seita.2G359800, Seita.2G073500, Seita.8G166900, Seita.7G062600, Seita.9G116700, Seita.2G133800, Seita.5G189800, Seita.9G295000, Seita.7G232600, Seita.5G044500, Seita.5G020900, Seita.3G025800, Seita.6G242700, Seita.4G254200, Seita.5G116500, Seita.7G310700,
Seita.8G134000, Seita.1G107200, Seita.5G316400, Seita.6G104300, Seita.6G155300, Seita.2G104700, Seita.3G264800, Seita.4G163500, Seita.9G536000, Seita.3G095300, Seita.7G231700, Seita.9G577600, Seita.1G255000, Seita.5G399800, Seita.1G346600, Seita.6G079000, Seita.7G143200, Seita.4G265900, Seita.5G282600, Seita.3G240500, Seita.3G394000, Seita.4G007300, Seita.5G468600, Seita.8G026500, Seita.3G116100,
Seita.9G018100, Seita.1G233900, Seita.7G133600, Seita.5G412800, Seita.5G013900, Seita.2G168300, Seita.1G050100, Seita.9G154800, Seita.7G145200, Seita.9G211300, Seita.5G300800, Seita.4G023400, Seita.3G266400, Seita.4G219800, Seita.2G435200, Seita.3G290400, Seita.5G125200, Seita.4G182300, Seita.2G427800, Seita.2G046800, Seita.9G327900, Seita.1G073300, Seita.3G319400, Seita.9G054100, Seita.8G218000,
Seita.4G283300, Seita.8G075200, Seita.9G002500, Seita.4G076400, Seita.7G271700, Seita.9G320400, Seita.4G181100, Seita.6G223800, Seita.5G358600, Seita.3G183700, Seita.1G134400, Seita.7G029200, Seita.2G321100, Seita.9G287500, Seita.9G003300, Seita.1G071200, Seita.5G415600, Seita.5G382400, Seita.1G135600, Seita.5G002600, Seita.9G302000, Seita.6G011700, Seita.5G227900, Seita.9G329900, Seita.6G065000,
Seita.4G050200, Seita.1G134200, Seita.5G038200, Seita.7G284800, Seita.3G322100, Seita.9G128100, Seita.1G272600, Seita.5G352100, Seita.2G100500, Seita.6G165500, Seita.5G401100, Seita.7G004500, Seita.7G281100, Seita.7G222800, Seita.9G380500, Seita.1G138500, Seita.7G265400, Seita.3G382700, Seita.4G097100, Seita.5G156400, Seita.8G214900, Seita.1G055000, Seita.5G237300, Seita.9G366300, Seita.1G151100,
Seita.2G342900, Seita.9G099900, Seita.5G078400, Seita.9G273100, Seita.6G174100, Seita.3G106500, Seita.9G002800, Seita.5G079800, Seita.8G231500, Seita.8G041900, Seita.6G131800, Seita.2G166200, Seita.9G574700, Seita.1G120300, Seita.7G070000, Seita.5G259100, Seita.4G245900, Seita.8G191900, Seita.2G054900, Seita.1G372200, Seita.7G005200, Seita.9G086800, Seita.5G101200, Seita.5G104200, Seita.5G352600,
Seita.6G068200, Seita.3G333900, Seita.3G359100, Seita.3G287600, Seita.9G402900, Seita.2G073400, Seita.1G032600, Seita.6G072100, Seita.5G047700, Seita.5G396000, Seita.9G188600, Seita.2G106000, Seita.3G064800, Seita.7G110900, Seita.3G120900, Seita.6G153500, Seita.7G329200, Seita.7G011500, Seita.4G221500, Seita.1G095800, Seita.7G003000, Seita.9G122900, Seita.1G286700, Seita.7G104700, Seita.9G250500,
Seita.3G298500, Seita.6G018500, Seita.9G385000, Seita.6G162400, Seita.5G449300, Seita.1G170900, Seita.7G106600, Seita.6G055100, Seita.6G085300, Seita.4G103900, Seita.1G147700, Seita.2G367200, Seita.8G192000, Seita.2G129100, Seita.8G165200, Seita.9G466400, Seita.3G252600, Seita.7G142200, Seita.3G266700, Seita.9G279900, Seita.5G207600, Seita.1G341500, Seita.9G435800, Seita.3G400700, Seita.8G072200,
Seita.9G488500, Seita.3G225900, Seita.5G361200, Seita.5G402000, Seita.8G155600, Seita.3G082600, Seita.3G369000, Seita.7G289200, Seita.5G185000, Seita.3G046600, Seita.2G113500, Seita.3G254200, Seita.1G274400, Seita.7G259500, Seita.7G180100, Seita.8G030300, Seita.3G122400, Seita.2G324900, Seita.3G116500, Seita.1G064100, Seita.9G245300, Seita.8G166700, Seita.2G168000, Seita.5G442800, Seita.5G167300,
Seita.2G262900, Seita.8G165100, Seita.2G254500, Seita.3G007400, Seita.9G457200, Seita.5G265800, Seita.4G113000, Seita.2G063100, Seita.4G257000, Seita.9G295100, Seita.1G074800, Seita.4G281400, Seita.5G250600, Seita.4G287100, Seita.7G209200, Seita.5G278100, Seita.1G014300, Seita.3G080800, Seita.5G297200, Seita.5G003500, Seita.2G284500, Seita.6G050300, Seita.3G378700, Seita.6G082500, Seita.8G232300,
Seita.5G410500, Seita.5G207700, Seita.3G112700, Seita.2G418100, Seita.5G270500, Seita.6G168100, Seita.5G406300, Seita.4G257700, Seita.1G177500, Seita.9G203200, Seita.1G091400, Seita.2G311800, Seita.6G034500, Seita.2G114600, Seita.8G165300, Seita.9G182000, Seita.2G147400, Seita.7G237400, Seita.7G096800, Seita.7G238800, Seita.6G186900, Seita.6G032100, Seita.8G242700, Seita.7G146300, Seita.2G064700,
Seita.1G274500, Seita.2G194300, Seita.9G364900, Seita.8G205000, Seita.1G367200, Seita.9G276700, Seita.2G197300, Seita.8G165000, Seita.9G320300, Seita.7G059300, Seita.4G118600, Seita.2G342400, Seita.8G142700, Seita.5G406500, Seita.1G002600, Seita.9G010200, Seita.9G214000, Seita.5G146100, Seita.5G342800, Seita.8G130600, Seita.1G185500, Seita.9G198400, Seita.5G256000, Seita.1G195000, Seita.9G163400,
Seita.8G223300, Seita.7G186300, Seita.3G003000, Seita.5G249100, Seita.4G184200, Seita.6G001100, Seita.2G009900, Seita.3G179600, Seita.6G141100, Seita.7G043100, Seita.1G246600, Seita.6G028800, Seita.9G109400, Seita.7G002800, Seita.9G141400, Seita.6G161100, Seita.8G237000, Seita.5G148100, Seita.J028300, Seita.9G175800, Seita.J025800, Seita.9G139300, Seita.3G302100, Seita.9G519300, Seita.2G070200,
Seita.1G060100, Seita.9G292700, Seita.4G135000, Seita.2G440400, Seita.1G101000, Seita.5G466900, Seita.7G324800, Seita.4G088700, Seita.6G243500, Seita.9G085500, Seita.9G047300, Seita.4G006900, Seita.3G275900, Seita.2G032200, Seita.8G141100, Seita.4G121800, Seita.4G015600, Seita.2G150500, Seita.8G154800, Seita.5G198000, Seita.9G262400, Seita.2G431300, Seita.8G231600, Seita.6G110500, Seita.3G045500,
Seita.3G115200, Seita.9G346600, Seita.8G047600, Seita.8G092800, Seita.8G239300, Seita.9G267400, Seita.2G310400, Seita.2G365100, Seita.8G231300, Seita.9G073400, Seita.3G177000, Seita.3G354600, Seita.8G060200, Seita.5G033400, Seita.5G320000, Seita.6G028500, Seita.5G092700, Seita.9G333700, Seita.1G215800, Seita.8G253100, Seita.5G083400, Seita.J000100, Seita.1G374600, Seita.8G132000, Seita.7G072300,
Seita.3G351900, Seita.5G199100, Seita.4G025200, Seita.6G160500, Seita.3G289800, Seita.5G456900, Seita.5G123700, Seita.2G415800, Seita.2G398000, Seita.1G194400, Seita.8G231100, Seita.2G110400, Seita.1G302500, Seita.3G001300, Seita.5G116900, Seita.2G110700, Seita.2G103800, Seita.8G243500, Seita.8G165400, Seita.9G436600, Seita.1G141900, Seita.5G049200, Seita.2G148800, Seita.2G077400, Seita.9G367200,
Seita.7G044600, Seita.5G018800, Seita.5G206900, Seita.2G311200, Seita.5G020600, Seita.3G170700, Seita.3G149800, Seita.5G270300, Seita.1G065500, Seita.9G484700, Seita.1G362800, Seita.3G268700, Seita.9G045600, Seita.2G400700, Seita.4G205500, Seita.3G229900, Seita.9G497200, Seita.2G302900, Seita.5G078600, Seita.5G306700, Seita.1G339400, Seita.9G546700, Seita.9G388800, Seita.5G245000, Seita.2G372400,
Seita.7G147900, Seita.2G087500, Seita.3G243700, Seita.7G197500, Seita.3G146200, Seita.9G370500, Seita.4G093500, Seita.5G377200, Seita.5G193800, Seita.8G231800, Seita.6G040800, Seita.7G003400, Seita.2G415200, Seita.2G103300, Seita.9G496300, Seita.7G274100, Seita.7G168400, Seita.1G232700, Seita.2G024300, Seita.7G074700, Seita.9G151500, Seita.6G143300, Seita.8G164900, Seita.9G447000, Seita.8G189800,
Seita.2G004000, Seita.7G159800, Seita.5G119000, Seita.1G152600, Seita.5G401400, Seita.7G011100, Seita.7G050900, Seita.7G274200, Seita.7G277400, Seita.7G250200, Seita.7G156600, Seita.6G175900, Seita.2G003900, Seita.4G191500, Seita.3G286900, Seita.7G066000, Seita.3G099000, Seita.5G180800, Seita.9G290400, Seita.3G089100, Seita.3G368900, Seita.5G384200, Seita.8G201800, Seita.5G135500, Seita.6G211800,
Seita.8G216200, Seita.J022100, Seita.2G367100, Seita.5G411600, Seita.7G042000, Seita.4G125500, Seita.3G264000, Seita.1G253900, Seita.2G080100, Seita.9G286000, Seita.1G152000, Seita.6G218300, Seita.6G214000, Seita.4G001300, Seita.6G207300, Seita.5G454900, Seita.5G221300, Seita.9G149700, Seita.2G353800, Seita.8G047400, Seita.3G101700, Seita.4G024800, Seita.7G004400, Seita.6G056200, Seita.4G252100,
Seita.1G087900, Seita.8G070800, Seita.5G067500, Seita.2G440000, Seita.6G129900, Seita.8G110100, Seita.8G253500, Seita.1G219900, Seita.7G261400, Seita.3G175900, Seita.7G285000, Seita.3G260900, Seita.6G170400, Seita.3G180600, Seita.8G102400, Seita.6G150200, Seita.2G107600, Seita.6G064600, Seita.8G188000, Seita.3G113300, Seita.3G400300, Seita.3G093800, Seita.1G048300, Seita.5G464000, Seita.2G419500,
Seita.3G355400, Seita.9G538000, Seita.6G186600, Seita.5G178000, Seita.2G133600, Seita.8G238000, Seita.1G343500, Seita.3G080700, Seita.9G575700, Seita.6G223000, Seita.7G089900, Seita.9G525800, Seita.2G150300, Seita.9G171900, Seita.2G387400, Seita.5G391900, Seita.7G044000, Seita.9G430300, Seita.3G082100, Seita.8G247400, Seita.7G065200, Seita.5G406400, Seita.1G111200, Seita.7G273100, Seita.8G150900,
Seita.4G112000, Seita.1G172000, Seita.5G000600, Seita.3G333400, Seita.8G218200, Seita.9G445400, Seita.5G229200, Seita.2G021000, Seita.4G159800, Seita.9G166000, Seita.2G019500, Seita.3G143600, Seita.8G162300, Seita.2G397900, Seita.9G394700, Seita.8G205300, Seita.6G146600, Seita.1G163900, Seita.9G113300, Seita.9G457500, Seita.6G210000, Seita.3G131600, Seita.1G153400, Seita.2G031800, Seita.6G243600,
Seita.9G020200, Seita.2G400100, Seita.6G198800, Seita.6G161700, Seita.3G321400, Seita.7G128700, Seita.6G102000, Seita.5G469100, Seita.8G009200, Seita.8G194100, Seita.5G257700, Seita.2G288800, Seita.2G351100, Seita.5G020400, Seita.3G018600, Seita.3G109600, Seita.1G122400, Seita.6G056000, Seita.9G409500, Seita.8G252200, Seita.5G167100, Seita.8G165700, Seita.7G109800, Seita.6G056100, Seita.7G226500,
Seita.2G108000, Seita.4G153200, Seita.2G439200, Seita.6G002100, Seita.4G217000, Seita.1G118200, Seita.9G376100, Seita.2G170400, Seita.5G232100, Seita.2G150000, Seita.6G135000, Seita.1G285000, Seita.4G142100, Seita.8G179400, Seita.2G235200, Seita.1G100400, Seita.9G389300, Seita.3G176900, Seita.1G088700, Seita.9G246800, Seita.8G206800, Seita.8G159000, Seita.7G093100, Seita.8G165600, Seita.5G388400,
Seita.2G196600, Seita.4G253400, Seita.1G226500, Seita.7G166800, Seita.8G163000, Seita.2G003600, Seita.7G234400, Seita.3G179500, Seita.3G398300, Seita.6G014900, Seita.8G230900, Seita.5G333200, Seita.5G149900, Seita.7G021800, Seita.7G014700, Seita.1G204500, Seita.9G511300, Seita.1G233200, Seita.4G095300, Seita.1G127200, Seita.1G059500, Seita.7G104800, Seita.7G102600, Seita.8G032900, Seita.8G205900,
Seita.3G368000, Seita.5G094500, Seita.5G257100, Seita.5G355100, Seita.5G172400, Seita.5G070000, Seita.6G049200, Seita.1G328100, Seita.3G013200, Seita.3G002900, Seita.7G233400, Seita.1G094400, Seita.2G059300, Seita.7G311300, Seita.3G270500, Seita.2G349200, Seita.7G072200, Seita.4G051600, Seita.2G347000, Seita.3G128600, Seita.5G193900, Seita.9G575100, Seita.8G135800, Seita.9G413900, Seita.4G119500,
Seita.5G458100, Seita.6G038700, Seita.3G178700, Seita.9G493500, Seita.5G143500, Seita.8G165500, Seita.1G192000, Seita.4G031300, Seita.3G233100, Seita.1G121000, Seita.9G292800, Seita.9G515900, Seita.6G034600, Seita.6G143700, Seita.9G302800, Seita.6G104400, Seita.5G405800, Seita.1G017400, Seita.4G007400, Seita.8G206700, Seita.1G008000, Seita.2G153700, Seita.1G197400, Seita.1G125200, Seita.7G231900,
Seita.8G214200, Seita.8G165800, Seita.7G148900, Seita.4G084200, Seita.5G276900, Seita.6G028300, Seita.5G030700, Seita.2G290600, Seita.3G130800, Seita.8G184900, Seita.5G318100, Seita.5G028400, Seita.4G203600, Seita.2G222600, Seita.4G019300, Seita.1G204600, Seita.1G041100, Seita.9G303400, Seita.7G041100, Seita.5G180700, Seita.4G247900, Seita.7G271300, Seita.2G359500, Seita.7G221100, Seita.6G028400,
Seita.1G182400, Seita.2G082400, Seita.2G273100, Seita.7G244800, Seita.7G192900, Seita.5G097400, Seita.9G304400, Seita.9G363100, Seita.3G007200, Seita.8G034900, Seita.7G247100, Seita.1G323500, Seita.2G441900, Seita.9G254000, Seita.4G202800, Seita.5G206700, Seita.1G119900, Seita.6G088900, Seita.J009300, Seita.8G203200, Seita.5G285200, Seita.1G150200, Seita.6G115400, Seita.9G389900, Seita.9G221800,
Seita.2G364400, Seita.J002200, Seita.2G420400, Seita.9G496000, Seita.1G371900, Seita.3G158300, Seita.8G228100, Seita.9G486600, Seita.3G080900, Seita.9G172800, Seita.9G486200, Seita.7G287800, Seita.9G406800, Seita.5G116400, Seita.9G267700, Seita.8G104800, Seita.1G233300, Seita.6G089200, Seita.4G168900, Seita.3G289100, Seita.1G235500, Seita.9G545500, Seita.1G080700, Seita.2G155400, Seita.3G267100,
Seita.1G380500
